ABC transporters - Herminiimonas arsenicoxydans
KEGG pathway har02010
Organism: Herminiimonas arsenicoxydans (Prokaryotes > Bacteria > Betaproteobacteria > Herminiimonas)
Genes are placed on KEGG's reference pathway by orthology. The organism may not use every step.
Class: Environmental Information Processing > Membrane transport

The ATP-binding cassette (ABC) transporters form one of the largest known protein families, and are widespread in bacteria, archaea, and eukaryotes. They couple ATP hydrolysis to active transport of a wide variety of substrates such as ions, sugars, lipids, sterols, peptides, proteins, and drugs. The structure of a prokaryotic ABC transporter usually consists of three components; typically two integral membrane proteins each having six transmembrane segments, two peripheral proteins that bind and hydrolyze ATP, and a periplasmic (or lipoprotein) substrate-binding protein. Many of the genes for the three components form operons as in fact observed in many bacterial and archaeal genomes. On the other hand, in a typical eukaryotic ABC transporter, the membrane spanning protein and the ATP-binding protein are fused, forming a multi-domain protein with the membrane-spanning domain (MSD) and the nucleotide-binding domain (NBD).

Interactions and regulation (reference wiring, genes placed by orthology):
- Key: -> activation, -| inhibition, => induced expression, =| repressed expression, --- binding, -+- dissociation, ..> indirect effect, -/- lost interaction, ... state change.
- Sulfate/Thiosulfate is linked to the complex of cysA1 + cysW2/cysW1 + cysT2/cysT1 + cysP2 (relation type not given)
- Orthophosphate is linked to the complex of pstB2/pstB1 + pstA2/HEAR0489 [pstA] + pstC2/HEAR0488 [pstC] + pstS2/pstS1a/pstS1b (relation type not given)
- Tungstate is linked to the complex of HEAR1420 [tupC] + HEAR1419 [tupB] + HEAR3428 [tupA] (relation type not given)
- Nitrate/Nitrite/Cyanate is linked to the complex of nrtD + nrtB + nasF (relation type not given)
- Orthophosphoric monoester is linked to the complex of phnC/HEAR0826 [phnC] + HEAR0825 [phnE]/HEAR3213 [phnE]/HEAR0824 [phnE] + HEAR0656 [phnD]/HEAR0827 [phnD]/HEAR3212 [phnD] (relation type not given)
- Alkanesulfonate is linked to the complex of HEAR3338 [ssuB] + HEAR3339 [ssuC] + HEAR3326 [ssuA] (relation type not given)
- L-Glutamate/L-Aspartate is linked to the complex of gltL + gltJ + gltK + gltI (relation type not given)
- Spermidine/Putrescine is linked to the complex of potA + potB + potC + potD (relation type not given)
- Fe3+ is linked to the complex of HEAR0811 [afuC] + HEAR0812 [afuB] + HEAR1156 [afuA] (relation type not given)
- Molybdate is linked to the complex of modC2 + modB2 + modA2/HEAR1788 [modA] (relation type not given)
- Lipoprotein is linked to the complex of lolD + lolC (relation type not given)
- Lipopolysaccharide is linked to the complex of HEAR3108 [lptB] + HEAR2399 [lptG] + HEAR2400 [lptF] (relation type not given)
- L-Valine/L-Leucine/L-Isoleucine is linked to the complex of braG3 group (braG3, braG2, braG1, HEAR0386 [livF]) + braF1 group (braF1, HEAR2680 [livG], HEAR0387 [livG], HEAR3255 [livG]) + HEAR2464 [livM]/HEAR0388 [livM] + HEAR2681 [livH] group (HEAR2681 [livH], HEAR2465 [livH], HEAR0389 [livH], HEAR3257 [livH]) + HEAR0738 [livK] group (HEAR0738 [livK], HEAR3258 [livK], HEAR1728 [livK], HEAR0390 [livK], HEAR2682 [livK]) (relation type not given)
- Phospholipid is linked to the complex of HEAR3080 [mlaF]/HEAR2993 [mlaF] + HEAR3079 [mlaE]/HEAR2992 [mlaE]/HEAR1705 [mlaE] + HEAR3076 [mlaC] + Conserved hypothetical protein/HEAR3078 [mlaD]/HEAR2994 [mlaD] + HEAR3075 [mlaB] (relation type not given)

Genes:
- cysP2 (HEAR2499): Thiosulfate-binding protein precursor [K02048]
- sbp (HEAR0822): Sulfate-binding protein precursor (Sulfate starvation-induced protein 2) (SSI2) [K23163]
- cysT2 (HEAR2500): Sulfate transport system permease protein [K02046]
- cysT1 (HEAR0836): Sulfate transport system permease protein CysT [K02046]
- cysW2 (HEAR2501): Sulfate transport system permease protein CysW [K02047]
- cysW1 (HEAR0837): Sulfate transport system permease protein CysW [K02047]
- cysA1 (HEAR0838): Sulfate/thiosulfate import ATP-binding protein CysA (Sulfate-transporting ATPase) [K02045; EC 7.3.2.3]
- HEAR3428: putative ABC-type tungstate transport system, permease component [K05772]
- HEAR1419: putative ABC-type transport system, permease component [K05773]
- HEAR1420: putative ABC-type transport system, ATPase component [K06857; EC 7.3.2.6]
- nasF (HEAR0428): Nitrate transporter component [K15576]
- nrtB (HEAR0429): Nitrate transport permease protein nrtB [K15577]
- nrtD (HEAR0430): Nitrate transport ATP-binding protein nrtD [K15578; EC 7.3.2.4]
- HEAR3326: Conserved hypothetical protein, putative ABC transporter periplasmic component [K15553]
- HEAR3339: ABC transporter, permease component [K15554]
- HEAR3338: ABC transporter, ATP-binding protein [K15555; EC 7.6.2.14]
- modA2 (HEAR3439): Molybdate-binding periplasmic protein precursor [K02020]
- HEAR1788: Putative ABC-type molybdate transport system, periplasmic component ModA [K02020]
- modB2 (HEAR3438): Molybdenum transport system permease protein ModB [K02018]
- modC2 (HEAR3437): Molybdenum import ATP-binding protein ModC [K02017; EC 7.3.2.5]
- HEAR1156: putative ABC-type Fe3+ transport system, periplasmic component [K02012]
- HEAR0812: putative ABC-type transport system, permease component [K02011]
- HEAR0811: putative Fe(3+)-transporting ATPase [K02010; EC 7.2.2.7]
- potD (HEAR2848): Spermidine/putrescine-binding periplasmic protein precursor (SPBP) [K11069]
- potC (HEAR2849): Spermidine/putrescine transport system permease protein PotC [K11070]
- potB (HEAR2850): Spermidine/putrescine transport system permease protein PotB [K11071]
- potA (HEAR2851): Spermidine/putrescine import ATP-binding protein PotA [K11072; EC 7.6.2.11]
- HEAR3076: Toluene tolerance protein [K07323]
- HEAR3078: putative ABC transporter [K02067]
- HEAR2994: putative ABC-type transporter [K02067]
- Conserved hypothetical protein (HEAR1706): putative ABC transporter [K02067]
- HEAR3079: ABC transporter, permease protein [K02066]
- HEAR2992: Conserved hypothetical protein, putative ABC transporter [K02066]
- HEAR1705: putative ABC-type transport system involved in resistance to organic solvents, permease component [K02066]
- HEAR3075: Conserved hypothetical protein [K07122]
- HEAR3080: ABC transporter, ATPase subunit [K02065]
- HEAR2993: Putative ABC-type transport system, ATPase component [K02065]
- pstS2 (HEAR1107): Phosphate-binding periplasmic protein precursor (PBP) [K02040]
- pstS1a (HEAR0486): ABC-type phosphate transport system, periplasmic component [K02040]
- pstS1b (HEAR0498): Phosphate-binding periplasmic protein precursor (PBP) [K02040]
- pstC2 (HEAR1108): Phosphate transport system permease protein PstC [K02037]
- HEAR0488: putative ABC-type phosphate transport system, permease component [K02037]
- pstA2 (HEAR1109): Phosphate transport system permease protein PstA [K02038]
- HEAR0489: putative ABC-type phosphate transport system, auxiliary and permease component [K02038]
- pstB2 (HEAR1110): Phosphate import ATP-binding protein PstB (Phosphate-transporting ATPase) (ABC phosphate transporter) [K02036; EC 7.3.2.1]
- pstB1 (HEAR0490): Phosphate import ATP-binding protein [K02036; EC 7.3.2.1]
- HEAR0656: putative ABC-type phosphonate transport system, periplasmic component [K02044]
- HEAR0827: putative ABC-type phosphonate transport system, periplasmic component PhnD [K02044]
- HEAR3212: phosphonate transport system substrate-binding protein precursor [K02044]
- HEAR0825: putative ABC-type Phosphonate transport systems, permease component PhnE [K02042]
- HEAR3213: putative phosphonates transport system permease protein phnE-like [K02042]
- HEAR0824: putative ABC-type Phosphonate transport systems, permease component PhnE [K02042]
- phnC (HEAR3211): Phosphonates import ATP-binding protein PhnC [K02041; EC 7.3.2.2]
- HEAR0826: putative ABC-type phosphonate transport system, ATPase component PhnC [K02041; EC 7.3.2.2]
- gltI (HEAR0225): Glutamate/aspartate periplasmic binding protein precursor [K10001]
- gltK (HEAR0227): Glutamate/aspartate transport system permease protein gltK [K10002]
- gltJ (HEAR0226): Glutamate/aspartate transport system permease protein gltJ [K10003]
- gltL (HEAR0228): Glutamate/aspartate transport ATP-binding protein gltL [K10004; EC 7.4.2.1]
- HEAR0738: putative ABC-type branched-chain amino acid transport system, periplasmic component [K01999]
- HEAR3258: Putative ABC-type branched-chain amino acid transport systems, periplasmic component [K01999]
- HEAR1728: putative ABC-type branched-chain amino acid transport systems, periplasmic component [K01999]
- HEAR0390: putative ABC-type branched-chain amino acid transport systems, periplasmic component [K01999]
- HEAR2682: putative leucine-, isoleucine-, valine-, threonine-, and alanine-binding protein precursor BraC [K01999]
- HEAR2681: Putative high-affinity branched-chain amino acid transport system permease protein LivH/BraD [K01997]
- HEAR2465: Putative high-affinity branched-chain amino acid transport system permease protein BraD/LivH-like [K01997]
- HEAR0389: putative Branched-chain amino acid ABC transporter permease protein [K01997]
- HEAR3257: Putative ABC-type branched-chain amino acid transport system, permease component [K01997]
- HEAR2464: Putative high-affinity branched-chain amino acid transport system permease protein BraE/LivM [K01998]
- HEAR2680: Putative high-affinity branched-chain amino acid transport ATP-binding protein BraF [K01995]
- HEAR0388: putative ABC-type branched-chain amino acid transport system, permease component [K01998]
- braF1 (HEAR2463): High-affinity branched-chain amino acid transport ATP-binding protein BraF [K01995]
- HEAR0387: putative ABC-type branched-chain amino acid transport systems, ATPase component LivG [K01995]
- HEAR3255: Putative ABC transporter system, ATPase component [K01995]
- braG3 (HEAR3254): High-affinity branched-chain amino acid transport ATP-binding protein [K01996]
- braG2 (HEAR2679): High-affinity branched-chain amino acid transport ATP-binding protein [K01996]
- braG1 (HEAR2462): High-affinity branched-chain amino acid transport ATP-binding protein [K01996]
- HEAR0386: putative high-affinity branched-chain amino acid transport ATP-binding protein [K01996]
- HEAR2326: ABC transporter, periplasmic substrate-binding protein [K13893]
- HEAR2325: ABC transporter, permease component, putative nickel-transporting ATPase [K13894]
- HEAR2324: ABC transporter, permease component [K13895]
- HEAR2323: ABC transporter, putative nickel-or polyamine-transporting ATPase [K13896]
- lolC (HEAR2224): Lipoprotein-releasing system transmembrane protein LolC [K09808]
- lolD (HEAR2223): Lipoprotein releasing system ATP-binding protein LolD [K09810; EC 7.6.2.-]
- HEAR2400: putative permease [K07091]
- HEAR2399: putative permease [K11720]
- HEAR3108: Putative ABC-type transport system, ATPase component [K06861; EC 7.5.2.5]
- HEAR2906: Putative cell division protein FtsX [K09811]
- ftsE (HEAR2905): Cell division ATP-binding protein FtsE [K09812]
- msbA (HEAR0458): Lipid A export ATP-binding/permease protein MsbA [K11085; EC 7.5.2.6]
- HEAR0223: ABC transporter, putative xenobiotic-transporting ATPase [K24821]
- HEAR3005: ABC transporter, ATP-binding protein [K18893]
- HEAR1929: putative ABC transporter, xenobiotic ATPase [K12541]
- cydC (HEAR1373): ATP-binding/permease protein cydC [K16012]
- cydD (HEAR1372): ATP-binding/permease protein cydD [K16013]
- macB (HEAR0934): Macrolide export ATP-binding/permease protein macB [K05685; EC 7.6.2.-]
- HEAR0218: putative ABC transporter permease and ATPase component [K02471]
